MapMan bin: Protein homeostasis > ubiquitin-proteasome system > membrane-associated protein degradation > CDC48-NPL4-UFD1 chaperone complex
Species: Malus domestica
Database: MapMan bin assignment (PLAZA 5.0)
Identifier: 19.2.4.1
Parent bin: Protein homeostasis > ubiquitin-proteasome system > membrane-associated protein degradation
Child terms with annotated genes: Protein homeostasis > ubiquitin-proteasome system > membrane-associated protein degradation > CDC48-NPL4-UFD1 chaperone complex > platform ATPase component CDC48 (9); Protein homeostasis > ubiquitin-proteasome system > membrane-associated protein degradation > CDC48-NPL4-UFD1 chaperone complex > component UFD1 (6); Protein homeostasis > ubiquitin-proteasome system > membrane-associated protein degradation > CDC48-NPL4-UFD1 chaperone complex > component NPL4 (2)

Protein homeostasis > ubiquitin-proteasome system > membrane-associated protein degradation > CDC48-NPL4-UFD1 chaperone complex > platform ATPase component CDC48 (9):
- MD12G1114300
- MD16G1060100
- MD04G1094400
- MD06G1170300
- MD09G1249100
- MD03G1125700
- MD14G1175800
- MD17G1241700
- MD11G1142500

Protein homeostasis > ubiquitin-proteasome system > membrane-associated protein degradation > CDC48-NPL4-UFD1 chaperone complex > component UFD1 (6):
- MD15G1196800
- MD10G1062700
- MD02G1066100
- MD03G1088700
- MD11G1097700
- MD05G1055400

Protein homeostasis > ubiquitin-proteasome system > membrane-associated protein degradation > CDC48-NPL4-UFD1 chaperone complex > component NPL4 (2):
MD11G1296800 MD03G1274300
